Organism: Flavobacterium rhamnosiphilum. Proteins placed by automatic annotation (unreviewed entries).

Member: thymidylate synthase (EC 2.1.1.45). Genes: thyA (E0I26_05415, A0A4R5FAR4)
  dUMP + (6R)-5,10-methylene-5,6,7,8-tetrahydrofolate = 7,8-dihydrofolate + dTMP [RHEA:12104]

Pathway: dTTP biosynthesis (pyrimidine metabolism) in Flavobacterium rhamnosiphilum.
